Neuroactive ligand-receptor interaction - Molothrus aeneus (bronzed cowbird)
KEGG pathway maen04080
Organism: Molothrus aeneus (bronzed cowbird) (Eukaryotes > Animals > Birds > Passeriformes)
The steps and any description are KEGG's general ones. This genome's genes are matched to them by orthology.
Only part of this genome's gene assignments is listed here.
Class: Environmental Information Processing > Signaling molecules and interaction

[Interactions and regulation (reference wiring, genes placed by orthology)]
* Acetylcholine activates CHRM2/CHRM3.
* L-Adrenaline/L-Noradrenaline activates ADRA1B group (ADRA1B, ADRA1D, ADRA2A, ADRA2C, ADRB1).
* Dopamine activates DRD1 group (DRD1, DRD2, DRD3, DRD4, DRD5, 136559202 [DRD5]).
* PRSS2/F2/136571668 [PRSS1_2_3] activates F2R/F2RL2/F2RL3.
* 136555783 [AVP] activates AVPR1A/AVPR1B.
* Anandamide/2-Arachidonoylglycerol activates CNR1.
* 2-Acetyl-1-alkyl-sn-glycero-3-phosphocholine activates PTAFR.
* CRH activates CRHR2.
* LYPD6 activates CHRNA1 group (CHRNA1, CHRNA2, CHRNA3, CHRNA4, CHRNA5, CHRNA6, CHRFAM7A, CHRNA10, CHRNB2, CHRNB3, CHRNB4, CHRND, CHRNG, 136568745 [CHRNA7]).
* N-Acetylaspartylglutamate activates GRIN2A group (GRIN2A, GRIN2C, GRIN2D, GRIN3B).
* 4-Aminobutanoate activates GABRA5 group (GABRA5, GABRA4, GABRA2, GABRA1, GABRA6, GABRB3, GABRB1, GABRB2, GABRD, GABRG3, GABRG1, GABRG2, GABRP, 136562453 [GABRA], 136559390 [GABRP], 136562586 [GABRQ]).
* Acetylcholine activates CHRNA1 group.
* Serotonin activates HTR1E group (HTR1E, HTR1B, HTR1D, HTR1A, HTR1F, HTR2B, HTR2C, HTR2A, HTR5A, HTR6, 136559082 [HTR5]).
* Histamine activates HRH1/HRH2/136555767 [HRH2].
* MLN activates MLNR.
* 136571508 [PRH] activates PRLHR/136557707 [PRLHR].
* GCG activates GLP2R.
* ATP/UTP/ADP activates P2RX3 group (P2RX3, P2RX4, P2RX5, P2RX6).
* L-Glutamate activates GRIA2 group (GRIA2, GRIA3, GRIA4, GRIK1, GRIK2, GRIK3, GRIK4, GRID2, GRIN2A, GRIN2C, GRIN2D, GRIN3B).
* L-Aspartate activates GRIA2 group.
* L-Cysteate activates GRIA2 group.
* L-Homocysteic acid activates GRIA2 group.
* APELA activates APLNR.
* APLN activates APLNR.
* NPY activates NPY1R/NPY2R/NPY5R.
* Melatonin activates MTNR1A/GPR50/MTNR1B.
* 1-Acyl-sn-glycerol 3-phosphate activates LPAR4/LPAR1.
* Glycine activates GLRA1/GLRA2/GLRA3.
* beta-Alanine activates GLRA1/GLRA2/GLRA3.
* Taurine activates GLRA1/GLRA2/GLRA3.
* N-Arachidonyldopamine activates TRPV1.
* NMB/GRP activates NMBR/GRPR.
* Bombesin activates NMBR/GRPR.
* PDYN activates OPRD1/OPRM1.
* Morphine activates OPRD1/OPRM1.
* Endomorphin-1/Endomorphin-2 activates OPRD1/OPRM1.
* Prostaglandin D2 activates PTGDR.
* Prostaglandin E2 activates PTGER2/PTGER4.
* Sphingosine 1-phosphate/Sphinganine 1-phosphate activates S1PR1/S1PR2/S1PR4.
* VIP activates VIPR1/136559821 [VIPR1].
* N-Oleoyldopamine activates TRPV1.
* Anandamide activates TRPV1.
* Palmitoylethanolamide activates TRPV1.
* SST activates SSTR2 group (SSTR2, SSTR3, SSTR4, SSTR5).
* Prostaglandin F2alpha activates PTGFR.
* Thromboxane A2 activates TBXA2R.
* L-Glutamate/L-Aspartate/L-Cysteate activates GRM2 group (GRM2, GRM3, GRM4, GRM5, GRM7, 136569997 [GRM6]).
* Cortisol activates NR3C1.
* Triiodothyronine/Thyroxine activates THRB.
* EDN1 activates EDNRA.
* Adenosine activates ADORA1/ADORA2A/ADORA2B.
* ATP/UTP/ADP activates P2RY2 group (P2RY2, P2RY1, P2RY4, LPAR6, LPAR4, 136556384 [P2RY1], 136562598 [P2RY10]).
* Leukotriene C4/Leukotriene D4/Leukotriene E4 activates CYSLTR1/CYSLTR2.
* 4-Aminobutanoate activates GPR156.
* LEP activates LEPR.
* PRL/136556722 [PRL] activates PRLR.
* Progesterone activates PGRMC2/PGRMC1.
* Progesterone activates PGRMC2/PGRMC1.

[Genes]
* PRSS2 (136569571): trypsin [K01312; EC 3.4.21.4]
* 136571668: trypsin [K01312; EC 3.4.21.4]
* F2 (136558356): coagulation factor II (thrombin) [K01313; EC 3.4.21.5]
* F2R (136569050): coagulation factor II (thrombin) receptor [K03914]
* BDKRB2 (136558429): bradykinin receptor B2 [K03916]
* C3AR1 (136569662): C3a anaphylatoxin chemotactic receptor [K04009]
* CHRM2 (136556460): muscarinic acetylcholine receptor M2 [K04130]
* CHRM3 (136553909): muscarinic acetylcholine receptor M3 [K04131]
* ADRA1B (136562969): adrenergic receptor alpha-1B [K04136]
* ADRA1D (136555774): adrenergic receptor alpha-1D [K04137]
* ADRA2A (136559290): adrenergic receptor alpha-2A [K04138]
* ADRA2C (136555728): adrenergic receptor alpha-2C [K04140]
* ADRB1 (136559473): adrenergic receptor beta-1 [K04141]
* DRD1 (136563080): dopamine receptor D1 [K04144]
* DRD2 (136565706): dopamine receptor D2 [K04145]
* DRD3 (136568961): dopamine receptor D3 [K04146]
* DRD4 (136558050): dopamine receptor D4 [K04147]
* HRH1 (136561750): histamine receptor H1 [K04149]
* 136555767: histamine receptor H2 [K04150]
* HRH2 (136563048): histamine receptor H2 [K04150]
* HTR1E (136554092): 5-hydroxytryptamine receptor 1 [K04153]
* HTR1B (136554978): 5-hydroxytryptamine receptor 1 [K04153]
* HTR1D (136565951): 5-hydroxytryptamine receptor 1 [K04153]
* HTR1A (136568858): 5-hydroxytryptamine receptor 1 [K04153]
* HTR1F (136571489): 5-hydroxytryptamine receptor 1 [K04153]
* HTR2B (136560770): 5-hydroxytryptamine receptor 2 [K04157]
* HTR2C (136562656): 5-hydroxytryptamine receptor 2 [K04157]
* HTR2A (136570850): 5-hydroxytryptamine receptor 2 [K04157]
* 136559082: 5-hydroxytryptamine receptor 5 [K04161]
* HTR5A (136561313): 5-hydroxytryptamine receptor 5 [K04161]
* HTR6 (136565456): 5-hydroxytryptamine receptor 6 [K04162]
* AGTR1 (136560854): angiotensin II receptor type 1 [K04166]
* AGTR2 (136562717): angiotensin II receptor type 2 [K04167]
* NMBR (136553936): neuromedin B receptor [K04168]
* GRPR (136571283): gastrin-releasing peptide receptor [K04169]
* APLNR (136558301): apelin receptor [K04174]
* EDNRA (136555917): endothelin receptor type A [K04197]
* MC2R (136554333): melanocortin 2 receptor [K04200]
* MC4R (136553838): melanocortin 4 receptor [K04202]
* NPY1R (136555512): neuropeptide Y receptor type 1 [K04204]
* NPY2R (136555994): neuropeptide Y receptor type 2 [K04205]
* NPY5R (136555513): neuropeptide Y receptor type 5 [K04207]
* NTSR1 (136563963): neurotensin receptor 1 [K04211]
* OPRD1 (136565990): delta-type opioid receptor [K04213]
* OPRM1 (136554730): mu-type opioid receptor [K04215]
* SSTR2 (136566695): somatostatin receptor 2 [K04218]
* SSTR3 (136557010): somatostatin receptor 3 [K04219]
* SSTR4 (136554252): somatostatin receptor 4 [K04220]
* SSTR5 (136563439): somatostatin receptor 5 [K04221]
* AVPR1A (136556482): arginine vasopressin receptor 1A [K04226]
* AVPR1B (136566348): arginine vasopressin receptor 1B [K04227]
* OXTR (136561701): oxytocin receptor [K04229]
* F2RL2 (136568656): coagulation factor II (thrombin) receptor-like 2 [K04235]
* F2RL3 (136567081): coagulation factor II (thrombin) receptor-like 3 [K04236]
* HCRTR2 (136554084): hypocretin (orexin) receptor 2 [K04239]
* FSHR (136555197): follicle stimulating hormone receptor [K04247]
* LHCGR (136555198): lutropin-choriogonadotropic hormone receptor [K04248]
* PTGER2 (136558136): prostaglandin E receptor 2 [K04259]
* PTGER4 (136569056): prostaglandin E receptor 4 [K04261]
* PTGFR (136560054): prostaglandin F receptor [K04262]
* TBXA2R (136567056): thromboxane A2 receptor [K04264]
* ADORA1 (136566212): adenosine receptor A1 [K04265]
* ADORA2A (136564431): adenosine receptor A2a [K04266]
* ADORA2B (136565232): adenosine receptor A2b [K04267]
* P2RY2 (136568161): P2Y purinoceptor 2 [K04269]
* 136556384: P2Y purinoceptor 1 [K04270]
* P2RY1 (136560631): P2Y purinoceptor 1 [K04270]
* P2RY4 (136562638): P2Y purinoceptor 4 [K04271]
* LPAR6 (136570839): lysophosphatidic acid receptor 6 [K04273]
* 136562598: P2Y purinoceptor 10 [K04274]
* LPAR4 (136562561): lysophosphatidic acid receptor 4 [K04275]
* CNR1 (136554944): cannabinoid receptor 1 [K04277]
* PTAFR (136565933): platelet-activating factor receptor [K04279]
* 136562224: gonadotropin-releasing hormone II receptor-like isoform X1 [K04280]
* TRHR (136554987): thyrotropin-releasing hormone receptor [K04282]
* 136563822: thyrotropin-releasing hormone receptor [K04282]
* GHSR (136560567): growth hormone secretagogue receptor [K04284]
* MTNR1A (136555572): melatonin receptor type 1A [K04285]
* GPR50 (136562543): melatonin receptor type 1A [K04285]
* MTNR1B (136570020): melatonin receptor type 1B [K04286]
* S1PR1 (136560135): sphingosine 1-phosphate receptor 1 [K04288]
* LPAR1 (136568960): lysophosphatidic acid receptor 1 [K04289]
* S1PR2 (136570047): sphingosine 1-phosphate receptor 2 [K04292]
* S1PR4 (136566867): sphingosine 1-phosphate receptor 4 [K04293]
* RXFP1 (136555505): relaxin family peptide receptor 1 [K04306]
* 136557707: prolactin releasing hormone receptor [K04314]
* PRLHR (136559716): prolactin releasing hormone receptor [K04314]
* 136566484: melanin-concentrating hormone receptor 1 [K04320]
* CYSLTR1 (136562728): cysteinyl leukotriene receptor 1 [K04322]
* CYSLTR2 (136570828): cysteinyl leukotriene receptor 2 [K04323]
* PTGDR (136557922): prostaglandin D2 receptor [K04332]
* CRHR2 (136557073): corticotropin releasing hormone receptor 2 [K04579]
* GLP2R (136566453): glucagon-like peptide 2 receptor [K04582]
* GHRHR (136559962): growth hormone releasing hormone receptor [K04584]
* PTH1R (136558477): parathyroid hormone receptor 1 [K04585]
* 136567409: parathyroid hormone receptor 1 [K04585]
* SCTR (136558698): secretin receptor [K04588]
* VIPR1 (136559744): vasoactive intestinal peptide receptor 1 [K04589]
* 136559821: vasoactive intestinal peptide receptor 1 [K04589]
* GRM5 (136553292): metabotropic glutamate receptor 5 [K04604]
* GRM2 (136561842): metabotropic glutamate receptor 2 [K04605]
* GRM3 (136557269): metabotropic glutamate receptor 3 [K04606]
* GRM4 (136566325): metabotropic glutamate receptor 4 [K04607]
* 136569997: metabotropic glutamate receptor 6 [K04608]
* GRM7 (136561909): metabotropic glutamate receptor 7 [K04609]
* GPR156 (136569139): gamma-aminobutyric acid type B receptor-like [K04617]
* CHRNA1 (136558757): nicotinic acetylcholine receptor alpha-1 [K04803]
* CHRNA2 (136555096): nicotinic acetylcholine receptor alpha-2 [K04804]
* CHRNA3 (136562376): nicotinic acetylcholine receptor alpha-3 [K04805]
* CHRNA4 (136563736): nicotinic acetylcholine receptor alpha-4 [K04806]
* CHRNA5 (136562377): nicotinic acetylcholine receptor alpha-5 [K04807]
* CHRNA6 (136568748): nicotinic acetylcholine receptor alpha-6 [K04808]
* CHRFAM7A (136561950): nicotinic acetylcholine receptor alpha-7 [K04809]
* 136568745: nicotinic acetylcholine receptor alpha-7 [K04809]
* CHRNA10 (136571355): nicotinic acetylcholine receptor alpha-10 [K04811]
* CHRNB2 (136568189): nicotinic acetylcholine receptor beta-2 [K04813]
* CHRNB3 (136568694): nicotinic acetylcholine receptor beta-3 [K04814]
* CHRNB4 (136561990): nicotinic acetylcholine receptor beta-4 [K04815]
* CHRND (136560728): nicotinic acetylcholine receptor delta [K04816]
* CHRNG (136560726): nicotinic acetylcholine receptor gamma [K04818]
* LEPR (136560024): leptin receptor [K05062]
* GHR (136568683): growth hormone receptor [K05080]
* PRLR (136568914): prolactin receptor [K05081]
* GABRA5 (136553571): gamma-aminobutyric acid receptor subunit alpha [K05175]
* GABRA4 (136555623): gamma-aminobutyric acid receptor subunit alpha [K05175]
* GABRA2 (136555624): gamma-aminobutyric acid receptor subunit alpha [K05175]
* 136562453: gamma-aminobutyric acid receptor subunit alpha [K05175]
* GABRA1 (136563162): gamma-aminobutyric acid receptor subunit alpha [K05175]
* GABRA6 (136563163): gamma-aminobutyric acid receptor subunit alpha [K05175]
* GABRB3 (136553570): gamma-aminobutyric acid receptor subunit beta [K05181]
* GABRB1 (136555622): gamma-aminobutyric acid receptor subunit beta [K05181]
* GABRB2 (136562883): gamma-aminobutyric acid receptor subunit beta [K05181]
* GABRD (136565558): gamma-aminobutyric acid receptor subunit delta [K05184]
* GABRG3 (136553569): gamma-aminobutyric acid receptor subunit gamma [K05186]
* GABRG1 (136555625): gamma-aminobutyric acid receptor subunit gamma [K05186]
* GABRG2 (136562864): gamma-aminobutyric acid receptor subunit gamma [K05186]
* 136559390: gamma-aminobutyric acid receptor subunit pi [K05189]
* GABRP (136563157): gamma-aminobutyric acid receptor subunit pi [K05189]
* 136562586: gamma-aminobutyric acid receptor subunit theta [K05192]
* GLRA1 (136562953): glycine receptor alpha-1 [K05193]
* GLRA2 (136553682): glycine receptor alpha-2 [K05194]
* GLRA3 (136555545): glycine receptor alpha-3 [K05195]
* GRIA2 (136555504): glutamate receptor 2 [K05198]
* GRIA3 (136562647): glutamate receptor 3 [K05199]
* GRIA4 (136553320): glutamate receptor 4 [K05200]
* GRIK1 (136571439): glutamate receptor, ionotropic kainate 1 [K05201]
* GRIK2 (136555037): glutamate receptor, ionotropic kainate 2 [K05202]
* GRIK3 (136566056): glutamate receptor, ionotropic kainate 3 [K05203]
* GRIK4 (136565627): glutamate receptor, ionotropic kainate 4 [K05204]
* GRID2 (136555411): glutamate receptor delta-2 subunit [K05207]
* GRIN2A (136563361): glutamate receptor ionotropic, NMDA 2A [K05209]
* GRIN2C (136566490): glutamate receptor ionotropic, NMDA 2C [K05211]
* GRIN2D (136571111): glutamate receptor ionotropic, NMDA 2D [K05212]
* GRIN3B (136566993): glutamate receptor ionotropic, NMDA 3B [K05214]
* P2RX3 (136558009): P2X purinoceptor 3 [K05217]
* P2RX4 (136564505): P2X purinoceptor 4 [K05218]
* P2RX5 (136565068): P2X purinoceptor 5 [K05219]
* P2RX6 (136564127): P2X purinoceptor 6 [K05221]
* TRPV1 (136565037): transient receptor potential cation channel subfamily V member 1 [K05222]
* NMB (136562199): neuromedin B [K05223]
* GRP (136569515): gastrin-releasing peptide [K05224]
* APLN (136562683): apelin [K05225]
* CCK (136571516): cholecystokinin [K05226]
* NPY (136559426): neuropeptide Y [K05232]
* SST (136560621): somatostatin [K05237]
* TAC1 (136558888): tachykinin 1 [K05239]
* 136555783: arginine vasopressin [K05242]
* GAL (136558326): galanin [K05244]
* CRH (136554766): corticotropin-releasing hormone [K05256]
* GCG (136559005): glucagon [K05259]
* ADCYAP1 (136564332): pituitary adenylate cyclase-activating polypeptide [K05262]
* VIP (136554734): vasoactive intestinal peptide [K05264]
* MLN (136566088): motilin [K05265]
* MLNR (136570818): motilin receptor [K05266]
* 136571508: prolactin-releasing peptide [K05269]
* LEP (136556858): leptin [K05424]
* PRL (136553486): prolactin [K05439]
* 136556722: prolactin [K05439]
* NR3C1 (136562888): glucocorticoid receptor [K05771]
* DRD5 (136556147): dopamine receptor D5 [K05840]
* 136559202: dopamine receptor D5 [K05840]
* THRB (136570075): thyroid hormone receptor beta [K08362]
* RXFP3 (136569143): relaxin family peptide receptor 3 [K08397]
* PDYN (136563757): proenkephalin B (prodynorphin) [K15840]
* EDN1 (136561958): endothelin-1 [K16366]
* PGRMC2 (136555346): membrane-associated progesterone receptor component [K17278]
* PGRMC1 (136562768): membrane-associated progesterone receptor component [K17278]
* APELA (136556002): apelin receptor early endogenous ligand [K25355]
* LYPD6 (136559084): Ly-6/uPAR domain-containing protein 6 [K25367]
* NMS (136571239): neuromedin S [K25690]
